Pyridoxal 5'-phosphate salvage in Thioflavicoccus mobilis 8321

Class: Cofactor metabolism. Proteins placed by automatic annotation (unreviewed entries).

Sub-pathway: pyridoxal 5'-phosphate from pyridoxine 5'-phosphate
Step 1 of 1: pyridoxal 5'-phosphate synthase (EC 1.4.3.5). Genes: pdxH (Thimo_2905, L0H054)
  pyridoxine 5'-phosphate + O2 = pyridoxal 5'-phosphate + H2O2 [RHEA:15149]
  pyridoxamine 5'-phosphate + O2 + H2O = pyridoxal 5'-phosphate + H2O2 + NH4(+) [RHEA:15817]
